EMBL GEMs Anaerotruncus rubiinfantis MT15: Aromatic Compounds Degradation, B Ketoadipate pathway
Organism: Anaerotruncus rubiinfantis MT15
5 reactions and 2 genes.
The model file names no subsystems; reactions are grouped by the subsystem or pathway that their identifiers have in BiGG, VMH, KEGG or MetaCyc, so a group may be only a fragment of its pathway.

- O2 + Catechol -> 2 H+ + Cis,cis-Muconate in the cytosol. Catechol 1,2-dioxygenase; (EC 1.13.11.1), no gene assigned.
- H+ + Cis,cis-Muconate <-> Mucolactone in the cytosol. Muconate cycloisomerase (EC 5.5.1.1), encoded by BN4275_RS07300.
- Mucolactone <-> 5-Oxo-4,5-dihydrofuran-2-acetate in the cytosol. Mucolactone isomerase (EC 5.3.3.4), no gene assigned.
- H2O + 5-Oxo-4,5-dihydrofuran-2-acetate -> H+ + 3-Oxoadipate in the cytosol. 3-oxoadipate enol-lactone hydrolase (EC 3.1.1.24), encoded by WP_066453709.1.
- Succinyl-CoA + 3-Oxoadipate -> 3-Oxoadipyl-CoA + Succinate in the cytosol. 3-oxoadipate CoA-transferase (EC 2.8.3.6), no gene assigned.